Organism: Aquilegia oxysepala
Source: MapMan bin assignment (PLAZA 5.0)

Component (1):
Aqoxy1G00051

Component (4):
Aqoxy2G02232, Aqoxy2G03142, Aqoxy2G03099, Aqoxy2G03282

MapMan bin: RNA biosynthesis > RNA polymerase II-dependent transcription > transcription elongation > SPT6-IWS1 transcription elongation complex
Identifier: 15.3.5.4
Parent bin: RNA biosynthesis > RNA polymerase II-dependent transcription > transcription elongation
Child terms with annotated genes: RNA biosynthesis > RNA polymerase II-dependent transcription > transcription elongation > SPT6-IWS1 transcription elongation complex > component SPT6 (1); RNA biosynthesis > RNA polymerase II-dependent transcription > transcription elongation > SPT6-IWS1 transcription elongation complex > component IWS1 (4)
